# Quorum sensing - Dehalogenimonas formicexedens
KEGG pathway dfo02024
Organism: Dehalogenimonas formicexedens (Prokaryotes > Bacteria > Chloroflexota > Dehalogenimonas)
The steps and any description are KEGG's general ones. This genome's genes are matched to them by orthology.
Class: Cellular Processes > Cellular community - prokaryotes

Quorum sensing (QS) is a regulatory system that allows bacteria to share information about cell density and adjust gene expression accordingly. All QS bacteria produce and release chemical signal molecules called autoinducers (AIs) that increase in concentration as a function of cell density. The most commonly studied AIs belong to one of the following three categories: acylated homoserine lactones, also referred to as AI-1, used by Gram-negative bacteria; peptide signals, used by Gram-positive bacteria; and AI-2, used by both Gram-negative and Gram-positive bacteria. QS can be divided into at least 4 steps: production of AIs by the bacterial cell; release of AIs, either actively or passively, into the surrounding environment; recognition of AIs by specific receptors; and leading to changes in gene regulation once they exceed a threshold concentration. The processes controlled by QS include virulence, competence, conjugation, antibiotic production, motility, sporulation, and biofilm formation.

Genes:
- trpE (Dform_00438): anthranilate synthase component 1 [K01657; EC 4.1.3.27]
- trpG (Dform_00437): anthranilate synthase component 2 [K01658; EC 4.1.3.27]
- Dform_00338: two-component system, OmpR family, KDP operon response regulator KdpE [K07667]
- Dform_00614: two-component system, OmpR family, response regulator VicR [K07667]
- Dform_01201: two-component system, OmpR family, KDP operon response regulator KdpE [K07667]
- Dform_01933: two-component system, OmpR family, KDP operon response regulator KdpE [K07667]
- Dform_01934: two-component system, OmpR family, KDP operon response regulator KdpE [K07667]
- Dform_00572: putative autoinducer-2 (AI-2) aldolase [K08321; EC 2.3.1.245]
- Dform_01024: branched-chain amino acid transport system substrate-binding protein [K01999]
- Dform_02175: branched-chain amino acid transport system substrate-binding protein [K01999]
- Dform_01026: branched-chain amino acid transport system permease protein [K01997]
- Dform_02171: branched-chain amino acid transport system permease [K01997]
- Dform_01025: branched-chain amino acid transport system permease protein [K01998]
- Dform_02172: branched-chain amino acid transport system permease protein [K01998]
- Dform_01021: branched-chain amino acid transport system ATP-binding protein [K01995]
- Dform_02173: branched-chain amino acid transport system ATP-binding protein [K01995]
- Dform_01023: branched-chain amino acid transport system ATP-binding protein [K01996]
- Dform_02174: branched-chain amino acid transport system ATP-binding protein [K01996]
- Dform_01027: long-chain-fatty-acid--CoA ligase [K01897; EC 6.2.1.3]
- fadD (Dform_01030): long-chain acyl-CoA synthetase [K01897; EC 6.2.1.3]
- Dform_00503: cAMP-binding domain of CRP or a regulatory subunit of cAMP-dependent protein kinase [K10914]
- Dform_01113: CRP/FNR family transcriptional regulator, anaerobic regulatory protein [K10914]
- Dform_01467: cAMP-binding domain of CRP or a regulatory subunit of cAMP-dependent protein kinase [K10914]
- Dform_02002: cAMP-binding domain of CRP or a regulatory subunit of cAMP-dependent protein kinase [K10914]
- ribD (Dform_01243): diaminohydroxyphosphoribosylaminopyrimidine deaminase / 5-amino-6-(5-phosphoribosylamino)uracil reductase [K11752; EC 3.5.4.26, 1.1.1.193]
- Dform_01123: oligopeptide transport system substrate-binding protein [K15580]
- Dform_01235: extracellular solute-binding protein, family 5 Middle [K15580]
- Dform_01234: oligopeptide transport system permease protein [K15581]
- Dform_01233: oligopeptide transport system permease protein [K15582]
- Dform_01232: peptide/oligopeptide transport system ATP-binding protein [K15583]
- Dform_01231: ABC transporter ATP-binding protein [K10823]
- lacD (Dform_01303): tagatose-bisphosphate aldolase [K01635; EC 4.1.2.40]
- Dform_01221: preprotein translocase subunit SecE [K03073]
- Dform_02080: preprotein translocase subunit SecG [K03075]
- Dform_00212: preprotein translocase subunit SecY [K03076]
- Dform_01876: preprotein translocase subunit YajC [K03210]
- Dform_01505: protein translocase subunit SecA [K03070; EC 7.4.2.8]
- Dform_01301: DNA-binding response regulator, NarL/FixJ family [K07692]
